Lysine biosynthesis II

Organism: Sesamum indicum
Source: Plant Reactome R-SIN-1119283; GO: obsolete L-lysine biosynthetic process via diaminopimelate and L-2-acetamido-6-oxoheptanedioate (GO:0033360)

Inferred computationally, by protein orthology, from the curated rice pathway; names of forms and residue numbers follow that pathway's proteins.

Parent pathway: Amino acid biosynthesis

Steps, following the curated links (steps without a link are placed after those that make their inputs):

Step 1. aspartate kinase
Equation: L-Asp + ATP => L-aspartyl-4-phosphate + ADP
Location: cytosol
Enzyme or catalyst: aspartate kinase, aspartate kinase activity (EC 2.7.2.4)
Where:
  L-Asp = L-aspartate(1-)
  L-aspartyl-4-phosphate = 4-phospho-L-aspartic acid
  aspartate kinase = any of Homologues of aspartokinase (LOC_OS03G63330.1), Homologues of bifunctional aspartokinase/homoserine dehydrogenase (LOC_OS08G25390.1)
  Homologues of aspartokinase (LOC_OS03G63330.1) = any of LOC105176227, SIN_1026416
  Homologues of bifunctional aspartokinase/homoserine dehydrogenase (LOC_OS08G25390.1) = any of SIN_1008852, SIN_1017268
Next: step 2

Step 2. aspartate-semialdehyde dehydrogenase
Equation: L-aspartyl-4-phosphate + NADPH + H+ => L-aspartate-semialdehyde + NADP+ + Pi
Location: cytosol
Enzyme or catalyst: Homologues of semialdehyde dehydrogenase (LOC_OS03G42110.1), aspartate-semialdehyde dehydrogenase (NADP+) activity (EC 1.2.1.11)
Where:
  L-aspartate-semialdehyde = L-aspartic 4-semialdehyde
  Homologues of semialdehyde dehydrogenase (LOC_OS03G42110.1) = any of LOC105172856, LOC105169577
Next: step 3
Leads on, in another pathway, to: homoserine dehydrogenase (in Homoserine biosynthesis)

Step 3. dihydrodipicolinate synthase
Equation: L-aspartate-semialdehyde + PYR => L-2,3-dihydrodipicolinate + 2 H2O
Location: cytosol
Enzyme or catalyst: LOC105170527, 4-hydroxy-tetrahydrodipicolinate synthase activity (EC 4.3.3.7)
Where:
  PYR = pyruvate
  L-2,3-dihydrodipicolinate = (S)-2,3-dihydrodipicolinic acid
Next: step 4
Leads on, in another pathway, to: dihydrodipicolinate reductase plastidic (in Lysine biosynthesis VI)

Step 4. dihydrodipicolinate reductase
Equation: L-2,3-dihydrodipicolinate + NAD(P)H + H+ => tetrahydrodipicolinate + NAD(P)+
Location: cytosol
Enzyme or catalyst: dihydrodipicolinate reductase, 4-hydroxy-tetrahydrodipicolinate reductase activity (EC 1.17.1.8)
Where:
  NAD(P)H = any of NADH, NADPH
  tetrahydrodipicolinate = (S)-2,3,4,5-tetrahydrodipicolinate(2-)
  NAD(P)+ = any of NAD+, NADP+
  dihydrodipicolinate reductase = any of Homologues of dihydrodipicolinate reductase (LOC_OS03G02570.1), Homologues of semialdehyde dehydrogenase (LOC_OS03G42110.1), SIN_1005235, HCF244, Homologues of glyceraldehyde-3-phosphate dehydrogenase (LOC_OS04G40950.1), Homologues of glyceraldehyde-3-phosphate dehydrogenase (LOC_OS06G45590.1), Homologues of glyceraldehyde-3-phosphate dehydrogenase (LOC_OS08G03290.1)
  Homologues of dihydrodipicolinate reductase (LOC_OS03G02570.1) = any of SIN_1011987, CRR1
  Homologues of glyceraldehyde-3-phosphate dehydrogenase (LOC_OS04G40950.1) = any of SIN_1018022, LOC105177390, LOC105176277, LOC105168372
  Homologues of glyceraldehyde-3-phosphate dehydrogenase (LOC_OS06G45590.1) = any of SIN_1026853, LOC105175102
  Homologues of glyceraldehyde-3-phosphate dehydrogenase (LOC_OS08G03290.1) = any of SIN_1018022, LOC105177390, LOC105176277, LOC105168372
Leads on, in another pathway, to: diaminopimelate aminotransferase plastidic (in Lysine biosynthesis VI)

Step 5. diaminopimelate decarboxylase
Equation: meso-diaminopimelate => CO2 + L-Lys
Location: cytosol
Enzyme or catalyst: SIN_1004545, diaminopimelate decarboxylase activity (EC 4.1.1.20)
Where:
  meso-diaminopimelate = meso-2,6-diaminopimelic acid
  L-Lys = L-lysinium(1+)

Participating genes (18): CRR1, HCF244, LOC105168372, LOC105169577, LOC105170527, LOC105172856, LOC105175102, LOC105176227, LOC105176277, LOC105177390, SIN_1004545, SIN_1005235, SIN_1008852, SIN_1011987, SIN_1017268, SIN_1018022, SIN_1026416, SIN_1026853